Chorismate biosynthesis in Allorhodopirellula heiligendammensis

Class: Metabolic intermediate biosynthesis. Proteins placed by automatic annotation (unreviewed entries).

Sub-pathway: chorismate from D-erythrose 4-phosphate and phosphoenolpyruvate
Step 1 of 7: 3-deoxy-7-phosphoheptulonate synthase (EC 2.5.1.54). Genes: aroG (Poly21_42240, A0A5C6BYK8)
  D-erythrose 4-phosphate + phosphoenolpyruvate + H2O = 7-phospho-2-dehydro-3-deoxy-D-arabino-heptonate + phosphate [RHEA:14717]
Step 2 of 7: 3-dehydroquinate synthase (EC 4.2.3.4). Genes: aroB_2 (Poly21_48050, A0A5C6BI69)
  7-phospho-2-dehydro-3-deoxy-D-arabino-heptonate = 3-dehydroquinate + phosphate [RHEA:21968]
Step 3 of 7: 3-dehydroquinate dehydratase (EC 4.2.1.10); shikimate dehydrogenase (NADP(+)) (EC 1.1.1.25). Genes: aroE (Poly21_05750, A0A5C6C1G9)
  3-dehydroquinate = 3-dehydroshikimate + H2O [RHEA:21096]
  shikimate + NADP(+) = 3-dehydroshikimate + NADPH + H(+) [RHEA:17737]
Step 5 of 7: shikimate kinase (EC 2.7.1.71). Genes: aroL (Poly21_05260, A0A5C6C4V4)
  shikimate + ATP = 3-phosphoshikimate + ADP + H(+) [RHEA:13121]
Step 6 of 7: 3-phosphoshikimate 1-carboxyvinyltransferase (EC 2.5.1.19). Genes: aroA (Poly21_51760, A0A5C6BFX2)
  3-phosphoshikimate + phosphoenolpyruvate = 5-O-(1-carboxyvinyl)-3-phosphoshikimate + phosphate [RHEA:21256]
Step 7 of 7: chorismate synthase (EC 4.2.3.5). Genes: aroC (Poly21_43320, A0A5C6BEF0)
  5-O-(1-carboxyvinyl)-3-phosphoshikimate = chorismate + phosphate [RHEA:21020]
